A KEGG organism pathway
Organism: Thermomonas sp. HDW16 (Prokaryotes > Bacteria > other Gammaproteobacteria > Thermomonas)
Genes are placed on KEGG's reference pathway by orthology. The organism may not use every step.

Reactions:
  1-Hydroxymethylnaphthalene => 1-Naphthaldehyde. 1-Hydroxymethylnaphthalene + NAD+ <=> 1-Naphthaldehyde + NADH + H+ (R06917, EC 1.1.1.1). Catalysed by S-(hydroxymethyl)glutathione dehydrogenase / alcohol dehydrogenase: G7079_02495.
  (2-Naphthyl)methanol => 2-Naphthaldehyde. (2-Naphthyl)methanol + NAD+ <=> 2-Naphthaldehyde + NADH + H+ (R06927, EC 1.1.1.1). Catalysed by S-(hydroxymethyl)glutathione dehydrogenase / alcohol dehydrogenase: G7079_02495.

Name of this pathway: Naphthalene degradation - Thermomonas sp. HDW16
KEGG pathway theh00626
Class: Metabolism > Xenobiotics biodegradation and metabolism
